L-methionine biosynthesis via salvage pathway in Thiohalocapsa marina

Class: Amino-acid biosynthesis. Proteins placed by automatic annotation (unreviewed entries).

Sub-pathway: L-methionine from S-methyl-5-thio-alpha-D-ribose 1-phosphate
Step 1 of 6: S-methyl-5-thioribose-1-phosphate isomerase (EC 5.3.1.23). Genes: mtnA (F2Q65_17420, A0A5M8FFJ0)
  5-(methylsulfanyl)-alpha-D-ribose 1-phosphate = 5-(methylsulfanyl)-D-ribulose 1-phosphate [RHEA:19989]
  5-deoxy-alpha-D-ribose 1-phosphate = 5-deoxy-D-ribulose 1-phosphate [RHEA:61296]
